# Cellular respiration > oxidative phosphorylation > NADH dehydrogenase complex > non-core modules > alpha subcomplex > component NDUFA8

Organism: Petunia axillaris
Source: MapMan bin assignment (PLAZA 5.0)

Genes assigned to this bin (1):
- Peaxi162Scf00620g00918

Identifier: 2.4.1.4.1.7
Parent bin: Cellular respiration > oxidative phosphorylation > NADH dehydrogenase complex > non-core modules > alpha subcomplex
